EMBL GEMs Halomicronema hongdechloris C2206: genome-scale metabolic model of Halomicronema hongdechloris C2206
Built automatically with CarveMe from the RefSeq genome (Machado et al. 2018, PMID 30192979).

The model has 1278 reactions, 982 metabolites and 662 genes. Metabolites by compartment: cytosol 733, periplasm 146, extracellular space 103.
The model file names no subsystems; reactions are grouped by the subsystem or pathway that their identifiers have in BiGG, VMH, KEGG or MetaCyc, so a group may be only a fragment of its pathway.

Subsystems (reactions, genes):
- Glycerophospholipid metabolism: 114, 13
- Cofactor and Prosthetic Group Biosynthesis: 112, 92
- Exchange and demand reactions: 105, 0
- Cell Envelope Biosynthesis: 99, 35
- Transport, Inner Membrane: 89, 36
- Nucleotide Salvage Pathway: 65, 52
- Alternate Carbon Metabolism: 64, 56
- Transport: 44, 31
- Membrane Lipid Metabolism: 40, 11
- Transport, Outer Membrane Porin: 33, 3
- Transport, extracellular: 29, 9
- Inorganic Ion Transport and Metabolism: 29, 28
- Arginine and proline metabolism: 27, 26
- Murein Recycling: 25, 14
- Glycolysis / Gluconeogenesis: 25, 35
- Purine and Pyrimidine Biosynthesis: 20, 21
- Tyrosine, Tryptophan, and Phenylalanine Metabolism: 20, 32
- Valine, leucine, and isoleucine metabolism: 14, 14
- Reactions with no subsystem: 14, 8
- Threonine and Lysine Metabolism: 13, 14
- Transport, Outer Membrane: 12, 4
- Pentose phosphate pathway: 12, 16
- Histidine metabolism: 11, 10
- Lipopolysaccharide Biosynthesis / Recycling: 11, 6
- Murein Biosynthesis: 11, 3
- Cysteine Metabolism: 10, 16
- Nitrogen metabolism: 10, 7
- Pyruvate metabolism: 9, 6
- Glycine and Serine Metabolism: 9, 6
- Methionine Metabolism: 9, 6
- Carbohydrates and related molecules: 9, 5
- Oxidative Phosphorylation: 9, 12
- Folate Metabolism: 9, 10
- Citric Acid Cycle: 6, 5
- Alanine and Aspartate Metabolism: 6, 9
- Vitamins and Cofactor Biosynthesis: 6, 4
- Aromatic Compounds Degradation, B Ketoadipate pathway: 5, 3
- Galactose metabolism: 5, 1
- Lipids: 5, 3
- Pyrimidine metabolism: 5, 4
- Fatty acid activation: 5, 3
- PHAs Metabolism: 4, 1
- 4 hydroxyphenylacetate catabolism: 4, 1
- Purine metabolism: 4, 2
- Methylglyoxal Metabolism: 4, 8
- Fatty Acid Metabolism: 4, 0
- Membrane Metabolism: 4, 2
- Glyoxylate and dicarboxylate metabolism: 4, 6
- Central Metabolism: 4, 7
- Anaplerotic Reactions: 4, 4
- Amino acids and related molecules: 4, 1
- Tyrosine metabolism: 3, 1
- Fatty Acid Degradation: 3, 4
- Riboflavin metabolism: 3, 4
- Terpenoid backbone biosynthesis: 3, 2
- Valine, leucine and isoleucine degradation: 3, 1
- Photosynthesis: 3, 5
- Glutamate metabolism: 3, 4
- Nucleotides: 2, 1
- Thiamine metabolism: 2, 2
- Glycerolipid metabolism: 2, 2
- Tryptophan metabolism: 2, 5
- Alternate Carbon and Nitrogen source, Amines and Polyamines Metabolism: 2, 1
- Other Amino Acid Metabolism: 2, 1
- Polyprenyl Metabolism: 2, 1
- Fructose and mannose metabolism: 2, 3
- Glyoxylate Metabolism: 2, 4
- Glutathione metabolism: 2, 2
- Glycine, serine, alanine, and threonine metabolism: 2, 1
- Starch and sucrose metabolism: 2, 3
- Biomass and maintenance functions: 2, 3
- Amino Acid Metabolism: 2, 2
- Gluconeogenesis: 2, 2
- Respiration: 2, 2
- Pentose and glucuronate interconversions: 2, 1
- Glycogen and sucrose metabolism: 2, 1
- Aminosugars metabolism: 1, 0
- Pyruvate Met: 1, 1
- Nucleotides and nucleic acids: 1, 0
- IMP Biosynthesis: 1, 2
- beta-Alanine metabolism: 1, 0
- Urea cycle/amino group metabolism: 1, 1
- Coenzymes and prosthetic groups: 1, 1
- Nucleotide Metabolism: 1, 1
- Putative Transporters: 1, 0
- Folate biosynthesis: 1, 1
- Fatty acid synthesis: 1, 0
- Butanoate metabolism: 1, 2
- ICIT transport: 1, 0
- Channel-type facilitator: 1, 1
- Inositol phosphate metabolism: 1, 1
- NAD Metabolism: 1, 1
- Nicotinate and nicotinamide metabolism: 1, 1
- Nitrite metabolism: 1, 1
- Photorespiration/Glyoxylate Degredation: 1, 0
- TCA cycle: 1, 1
- Calvin cycle/Pentose phosphate pathway: 1, 1
- Carbon fixation: 1, 2
- Sulfur Cysteine and methionine metabolism: 1, 1
- Aminosugar metabolism: 1, 2
- UREA CYCLE: 1, 7
- Transport, ABC system: 1, 5

Biomass reaction Biomass reaction: 0.000215957 10-Formyltetrahydrofolate + 0.497466 L-Alanine + 0.000215957 S-Adenosyl-L-methionine + 0.286451 L-Arginine + 0.233442 L-Asparagine + 0.233442 L-Aspartate + 52.4155 ATP + 0.00504062 Calcium + 0.00504062 Chloride + 0.000557809 Coenzyme A + 9.68419e-05 Co2+ + 0.129292 CTP + 0.000686609 Cu2+ + 0.0886878 L-Cysteine + 0.0253397 DATP + 0.0261638 DCTP + 0.0261638 DGTP + 0.0253397 DTTP + 0.000215957 Flavin adenine dinucleotide oxidized + 0.00650293 Fe2+ + 0.00756142 Fe3+ + 0.254849 L-Glutamine + 0.254849 L-Glutamate + 0.59329 Glycine + 0.208303 GTP + 47.0666 H2O + 0.0917461 L-Histidine + 0.281354 L-Isoleucine + 0.189029 Potassium + 0.436303 L-Leucine + 0.332324 L-Lysine + 0.148832 L-Methionine + 0.00840103 Magnesium + 0.000215957 5,10-Methylenetetrahydrofolate + 0.000669178 Mn2+ + 9.68419e-05 Menaquinol 8 + 0.00177318 Nicotinamide adenine dinucleotide + 0.000432883 Nicotinamide adenine dinucleotide phosphate + 0.179414 L-Phenylalanine + 0.214074 L-Proline + 0.000215957 Pyridoxal 5'-phosphate + 0.000215957 Riboflavin + 0.208977 L-Serine + 0.004201 Sulfate + 0.000215957 5,6,7,8-Tetrahydrofolate + 0.000215957 Thiamine diphosphate + 0.245675 L-Threonine + 0.0550478 L-Tryptophan + 0.133541 L-Tyrosine + 0.0968419 Undecaprenyl-diphospho-N-acetylmuramoyl-(N-acetylglucosamine)-L-ala-D-glu-meso-2,6-diaminopimeloyl-D-ala-D-ala + 0.139553 UTP + 0.409798 L-Valine + 0.000330231 Zinc => 52.2462 ADP + 52.2462 H+ + 52.242 Phosphate + 0.749462 Diphosphate